Polyunsaturated fatty acid biosynthesis in Fulmarus glacialis

Class: Lipid metabolism. Proteins placed by automatic annotation (unreviewed entries).

Member: very-long-chain 3-oxoacyl-CoA synthase (EC 2.3.1.199). Genes: ELOVL5 (N327_12508, A0A093KKV2)
  a very-long-chain acyl-CoA + malonyl-CoA + H(+) = a very-long-chain 3-oxoacyl-CoA + CO2 + CoA [RHEA:32727]
  (5Z,8Z,11Z,14Z)-eicosatetraenoyl-CoA + malonyl-CoA + H(+) = (7Z,10Z,13Z,16Z)-3-oxodocosatetraenoyl-CoA + CO2 + CoA [RHEA:36475]
  (9Z)-octadecenoyl-CoA + malonyl-CoA + H(+) = 3-oxo-(11Z)-eicosenoyl-CoA + CO2 + CoA [RHEA:36511]
  (9Z,12Z)-octadecadienoyl-CoA + malonyl-CoA + H(+) = (11Z,14Z)-3-oxoicosa-11,14-dienoyl-CoA + CO2 + CoA [RHEA:36503]
  (9Z,12Z,15Z)-octadecatrienoyl-CoA + malonyl-CoA + H(+) = (11Z,14Z,17Z)-3-oxoeicosatrienoyl-CoA + CO2 + CoA [RHEA:36523]
  (11Z)-octadecenoyl-CoA + malonyl-CoA + H(+) = 3-oxo-(13Z)-eicosenoyl-CoA + CO2 + CoA [RHEA:39679]
  (6Z,9Z,12Z,15Z)-octadecatetraenoyl-CoA + malonyl-CoA + H(+) = 3-oxo-(8Z,11Z,14Z,17Z)-eicosatetraenoyl-CoA + CO2 + CoA [RHEA:35391]
  (6Z,9Z,12Z)-octadecatrienoyl-CoA + malonyl-CoA + H(+) = 3-oxo-(8Z,11Z,14Z)-eicosatrienoyl-CoA + CO2 + CoA [RHEA:35379]
  (9Z)-hexadecenoyl-CoA + malonyl-CoA + H(+) = 3-oxo-(11Z)-octadecenoyl-CoA + CO2 + CoA [RHEA:39675]
